Lipid A biosynthesis in Jatrophihabitans telluris N237

Genome GCF_023516435.1 (Actinomycetota); 1 of 9 orthologous groups present.

- LpxP, Palmitoleoyl-ACP: Kdo2-lipid-IV acyltransferase (COG1560; EC 2.3.1.242): M6D93_RS10895 (WP_249769200.1, 338 aa)
  (9Z)-hexadecenoyl-[ACP] + alpha-Kdo-(2->4)-alpha-Kdo-(2->6)-lipid IVA (E. coli) = (9Z)-hexadecenoyl-(Kdo)2-lipid IVA (E. coli) + holo-[ACP]
Not found in this genome: LpxA (COG1043), LpxC (COG0774), LpxD (COG1044), LpxB (COG0763), LpxK (COG1663), KdsA (COG2877), KdsB (COG1212), KdtA (COG1519)
